Organism: Angomonas deanei. Proteins placed by automatic annotation (unreviewed entries).

Other members. Genes: ADEAN_000958400 (A0A7G2CRB8)

Pathway: protein lipoylation via exogenous pathway (protein modification) in Angomonas deanei.
